MapMan bin: Protein modification > phosphorylation > protein tyrosine phosphatase (PTP) superfamily
Species: Secale cereale
Database: MapMan bin assignment (PLAZA 5.0)
Identifier: 18.4.24
Parent bin: Protein modification > phosphorylation
Child terms with annotated genes: Protein modification > phosphorylation > protein tyrosine phosphatase (PTP) superfamily > classical PTP phosphatase (3); Protein modification > phosphorylation > protein tyrosine phosphatase (PTP) superfamily > PTP phosphatase (LMW) (1); Protein modification > phosphorylation > protein tyrosine phosphatase (PTP) superfamily > PTP phosphatase (SSU72) (1); Protein modification > phosphorylation > protein tyrosine phosphatase (PTP) superfamily > atypical PTP phosphatase (PFA-DSP) (3)

Protein modification > phosphorylation > protein tyrosine phosphatase (PTP) superfamily > classical PTP phosphatase (3):
- GWHGASIY015277
- GWHGASIY018752
- GWHGASIY020756

Protein modification > phosphorylation > protein tyrosine phosphatase (PTP) superfamily > PTP phosphatase (LMW) (1):
GWHGASIY039139

Protein modification > phosphorylation > protein tyrosine phosphatase (PTP) superfamily > PTP phosphatase (SSU72) (1):
- GWHGASIY025242

Protein modification > phosphorylation > protein tyrosine phosphatase (PTP) superfamily > atypical PTP phosphatase (PFA-DSP) (3):
GWHGASIY025684 GWHGASIY033416 GWHGASIY021101
